Ubiquinone biosynthesis in Alternaria arborescens

Class: Cofactor biosynthesis. Proteins placed by automatic annotation (unreviewed entries).

Member: 2-methoxy-6-polyprenyl-1,4-benzoquinol methylase (EC 2.1.1.201). Genes: COQ5 (AA0113_g1735, A0A4Q4SM25)
  a 2-methoxy-6-(all-trans-polyprenyl)benzene-1,4-diol + S-adenosyl-L-methionine = a 5-methoxy-2-methyl-3-(all-trans-polyprenyl)benzene-1,4-diol + S-adenosyl-L-homocysteine + H(+) [RHEA:28286]
Member: 3-demethoxyubiquinol 3-hydroxylase (EC 1.14.99.60). Genes: COQ7 (AA0113_g1622, A0A4Q4SMP7)
  a 5-methoxy-2-methyl-3-(all-trans-polyprenyl)benzene-1,4-diol + AH2 + O2 = a 3-demethylubiquinol + A + H2O [RHEA:50908]
Member: 4-hydroxy-3-methoxy-5-polyprenylbenzoate decarboxylase (EC 4.1.1.130). Genes: COQ4 (AA0113_g3482, A0A4Q4SJD0)
  a 4-hydroxy-3-methoxy-5-(all-trans-polyprenyl)benzoate + H(+) = a 2-methoxy-6-(all-trans-polyprenyl)phenol + CO2 [RHEA:81179]
Member: 4-hydroxy-3-polyprenylbenzoate 5-hydroxylase (EC 1.14.15.45); 2-methoxy-6-polyprenylphenol 4-hydroxylase (EC 1.14.15.46). Genes: COQ6 (AA0113_g6080, A0A4Q4S0Q5)
  a 4-hydroxy-3-(all-trans-polyprenyl)benzoate + 2 reduced [2Fe-2S]-[ferredoxin] + O2 + 2 H(+) = a 3,4-dihydroxy-5-(all-trans-polyprenyl)benzoate + 2 oxidized [2Fe-2S]-[ferredoxin] + H2O [RHEA:81195]
  a 2-methoxy-6-(all-trans-polyprenyl)phenol + 2 reduced [2Fe-2S]-[ferredoxin] + O2 + 2 H(+) = a 2-methoxy-6-(all-trans-polyprenyl)benzene-1,4-diol + 2 oxidized [2Fe-2S]-[ferredoxin] + H2O [RHEA:81183]
Other members. Genes: AA0113_g8793 (A0A4Q4RGH1)
